Carbohydrate-active enzymes of one genome, by CAZy family (locus or protein name [GenBank protein]).
Glycoside Hydrolases (GH) in 6 proteins; GlycosylTransferases (GT) in 16 proteins; Polysaccharide Lyases (PL) in 1 proteins; Carbohydrate-Binding Modules (CBM) in 2 proteins

GH15 (2): ACR3I3_10405 [XYY92539.1]; ACR3I3_07400 [XYY91972.1]
GH57 (2): ACR3I3_10415 [XYY92541.1]; ACR3I3_10410 [XYY92540.1]
GH133 (1): ACR3I3_10400 [XYY92538.1]
GHnc (1): ACR3I3_03495 [XYY93542.1]
GT2 (3): ACR3I3_03910 (AglJ) [XYY93615.1]; ACR3I3_03510 [XYY93545.1]; ACR3I3_03505 [XYY93544.1]
GT2+GT2 (1): ACR3I3_01770 [XYY93220.1]
GT3 (1): ACR3I3_10430 [XYY92544.1]
GT4 (7): ACR3I3_03520 [XYY93547.1]; ACR3I3_03515 [XYY93546.1]; ACR3I3_01750 [XYY93216.1]; ACR3I3_03525 [XYY93548.1]; ACR3I3_10420 [XYY92542.1]; ACR3I3_03665 [XYY93574.1]; ACR3I3_01740 [XYY93214.1]
GT66 (1): ACR3I3_03530 [XYY93549.1]
GT81 (2): ACR3I3_08395 [XYY92162.1]; ACR3I3_07415 (GpgS) [XYY91975.1]
GTnc (1): ACR3I3_00095 [XYY92921.1]
PLnc (1): ACR3I3_08340 [XYY92151.1]
CBM9 (1): ACR3I3_01705 [XYY93207.1]
CBMnc (1): ACR3I3_01700 [XYY93206.1]

This is Methanococcoides sp. FTZ1.